Mammaliicoccus sciuri Dog108

Carbohydrate-active enzymes of this genome, by CAZy family (locus or protein name [GenBank protein]).
Taxonomy ID: 1296
Lineage: cellular organisms; Bacteria; Bacillati; Bacillota; Bacilli; Caryophanales; Staphylococcaceae; Mammaliicoccus
Glycoside Hydrolases (GH) in 26 proteins; GlycosylTransferases (GT) in 27 proteins; Carbohydrate Esterases (CE) in 1 proteins; Carbohydrate-Binding Modules (CBM) in 6 proteins

GH1 (7): P3U34_12500 [WQL17202.1]; P3U34_01995 [WQL17890.1]; P3U34_00605 (AscB) [WQL17619.1]; P3U34_12665 [WQL17235.1]; P3U34_07915 (LacG) [WQL16325.1]; P3U34_12080 [WQL17121.1]; P3U34_12495 [WQL17201.1]
GH4 (2): P3U34_12545 [WQL17211.1]; P3U34_12375 [WQL17177.1]
GH13 (2): P3U34_13810 (TreC) [WQL17433.1]; P3U34_03610 [WQL18871.1]
GH25 (1): P3U34_12900 [WQL18918.1]
GH31 (1): P3U34_05095 [WQL18453.1]
GH32 (1): P3U34_04285 [WQL18321.1]
GH35 (1): P3U34_01755 [WQL17843.1]
GH73 (3): P3U34_02985 [WQL18076.1]; P3U34_05875 [WQL18598.1]; P3U34_10055 [WQL16729.1]
GH101 (2): P3U34_09305 (fragment) [WQL18900.1]; P3U34_09310 (fragment) [WQL16588.1]
GH170 (2): P3U34_02265 [WQL17943.1]; P3U34_02835 [WQL18047.1]
GHnc (4): P3U34_12420 [WQL17186.1]; P3U34_05595 [WQL18543.1]; P3U34_01865 [WQL17864.1]; P3U34_10420 [WQL16798.1]
GT2 (9): P3U34_12330 [WQL17168.1]; P3U34_08590 (fragment) [WQL16456.1]; P3U34_09930 [WQL16705.1]; P3U34_09990 [WQL16717.1]; P3U34_08585 (fragment) [WQL16455.1]; P3U34_08880 [WQL16506.1]; P3U34_09960 [WQL16711.1]; P3U34_00300 [WQL17561.1]; P3U34_05655 [WQL18554.1]
GT4 (8): P3U34_12440 [WQL17190.1]; P3U34_07560 (BshA) [WQL16258.1]; P3U34_00730 (GtfA) [WQL17644.1]; P3U34_05650 [WQL18553.1]; P3U34_09915 [WQL16702.1]; P3U34_09905 [WQL16700.1]; P3U34_09950 [WQL16709.1]; P3U34_12315 [WQL17165.1]
GT8 (1): P3U34_00735 (GtfB) [WQL17645.1]
GT26 (1): P3U34_10035 [WQL16726.1]
GT28 (2): P3U34_10225 [WQL16760.1]; P3U34_07760 [WQL16294.1]
GT51 (3): P3U34_04835 (SgtB) [WQL18430.1]; P3U34_07600 [WQL16266.1]; P3U34_06135 [WQL18649.1]
GT119 (2): P3U34_04060 [WQL18282.1]; P3U34_09545 [WQL16632.1]
GTnc (1): P3U34_08520 [WQL16444.1]
CE9 (1): P3U34_05150 (NagA) [WQL18463.1]
CBM50 (3): P3U34_07430 [WQL16233.1]; P3U34_10700 [WQL16852.1]; P3U34_10955 [WQL16902.1]
CBM50+CBM50 (2): P3U34_11380 [WQL16985.1]; P3U34_02755 [WQL18032.1]
CBM50+CBM50+CBM50 (1): P3U34_03650 [WQL18203.1]